# Biosynthesis of unsaturated fatty acids - Leuresthes tenuis (California grunion)
KEGG pathway ltu01040
Organism: Leuresthes tenuis (California grunion) (Eukaryotes > Animals > Fishes > other Teleostei)
Genes are placed on KEGG's reference pathway by orthology. The organism may not use every step.
Only part of this genome's gene assignments is listed here.
Class: Metabolism > Lipid metabolism

[beta-Oxidation, peroxisome, VLCFA (module M00861, partly present)]
Step 1: (6Z,9Z,12Z,15Z,18Z,21Z)-Tetracosahexaenoyl-CoA => (2E,6Z,9Z,12Z,15Z,18Z,21Z)-Tetracosaheptaenoyl-CoA. (6Z,9Z,12Z,15Z,18Z,21Z)-Tetracosahexaenoyl-CoA + Oxygen <=> (2E,6Z,9Z,12Z,15Z,18Z,21Z)-Tetracosaheptaenoyl-CoA + Hydrogen peroxide (R07934, EC 1.3.3.6). Catalysed by acyl-CoA oxidase: acox3 (140282108), acox1 (140304745).
Step 2: (2E,6Z,9Z,12Z,15Z,18Z,21Z)-Tetracosaheptaenoyl-CoA => (3R,6Z,9Z,12Z,15Z,18Z,21Z)-3-Hydroxytetracosahexaenoyl-CoA. Reaction R07935.
Step 3: (3R,6Z,9Z,12Z,15Z,18Z,21Z)-3-Hydroxytetracosahexaenoyl-CoA => (6Z,9Z,12Z,15Z,18Z,21Z)-3-Oxotetracosahexaenoyl-CoA. Reaction R07936.
Step 4: (6Z,9Z,12Z,15Z,18Z,21Z)-3-Oxotetracosahexaenoyl-CoA => (4Z,7Z,10Z,13Z,16Z,19Z)-Docosahexaenoyl-CoA. (4Z,7Z,10Z,13Z,16Z,19Z)-Docosahexaenoyl-CoA + Acetyl-CoA <=> CoA + (6Z,9Z,12Z,15Z,18Z,21Z)-3-Oxotetracosahexaenoyl-CoA (R07937, EC 2.3.1.16, 2.3.1.176). Catalysed by acetyl-CoA acyltransferase 1: acaa1 (140305274); sterol carrier protein 2: scp2a (140269269).
Step 5: New starting compound: (6Z,9Z,12Z,15Z,18Z)-Tetracosapentaenoyl-CoA => (2E,6Z,9Z,12Z,15Z,18Z)-Tetracosahexaenoyl-CoA. (6Z,9Z,12Z,15Z,18Z)-Tetracosapentaenoyl-CoA + Oxygen <=> (2E,6Z,9Z,12Z,15Z,18Z)-Tetracosahexaenoyl-CoA + Hydrogen peroxide (R07950, EC 1.3.3.6). Catalysed by acyl-CoA oxidase: acox3, acox1.
Step 6: (2E,6Z,9Z,12Z,15Z,18Z)-Tetracosahexaenoyl-CoA => (3R,6Z,9Z,12Z,15Z,18Z)-3-Hydroxytetracosapentaenoyl-CoA. Reaction R07951.
Step 7: (3R,6Z,9Z,12Z,15Z,18Z)-3-Hydroxytetracosapentaenoyl-CoA => (6Z,9Z,12Z,15Z,18Z)-3-Oxotetracosapentaenoyl-CoA. Reaction R07952.
Step 8: (6Z,9Z,12Z,15Z,18Z)-3-Oxotetracosapentaenoyl-CoA => (4Z,7Z,10Z,13Z,16Z)-Docosapentaenoyl-CoA. (4Z,7Z,10Z,13Z,16Z)-Docosapentaenoyl-CoA + Acetyl-CoA <=> CoA + (6Z,9Z,12Z,15Z,18Z)-3-Oxotetracosapentaenoyl-CoA (R07953, EC 2.3.1.16, 2.3.1.176). Catalysed by acetyl-CoA acyltransferase 1: acaa1; sterol carrier protein 2: scp2a.

[Further reactions]
* Palmitoyl-CoA => Hexadecanoic acid. Palmitoyl-CoA + H2O <=> CoA + Hexadecanoic acid (R01274, EC 3.1.2.2). Catalysed by acyl-coenzyme A thioesterase 7: acot7 (140271132).
* 3-Oxostearoyl-CoA + NADPH + H+ => NADP+ + 3-Hydroxyoctadecanoyl-CoA. 3-Oxostearoyl-CoA + NADPH + H+ <=> 3-Hydroxyoctadecanoyl-CoA + NADP+ (R07759, EC 1.1.1.330). Catalysed by 17beta-estradiol 17-dehydrogenase / very-long-chain 3-oxoacyl-CoA reductase: hsd20b2 (140279445), hsd17b12b (140301520), hsd17b12a (140307449).
* 3-Hydroxyoctadecanoyl-CoA => (2E)-Octadecenoyl-CoA. 3-Hydroxyoctadecanoyl-CoA <=> (2E)-Octadecenoyl-CoA + H2O (R07760, EC 4.2.1.134). Catalysed by very-long-chain (3R)-3-hydroxyacyl-CoA dehydratase: hacd4 (140281480), hacd1 (140284817), 140301497, hacd3 (140307151), hacd2 (140319733).
* NADPH + H+ + (2E)-Octadecenoyl-CoA => Stearoyl-CoA. (2E)-Octadecenoyl-CoA + NADPH + H+ <=> Stearoyl-CoA + NADP+ (R07761, EC 1.3.1.93). Catalysed by very-long-chain enoyl-CoA reductase: 140273406, tecrl2a (140284360), tecrb (140305554).
* Stearoyl-CoA => Oleoyl-CoA. Stearoyl-CoA + 2 Ferrocytochrome b5 + Oxygen + 2 H+ <=> Oleoyl-CoA + 2 Ferricytochrome b5 + 2 H2O (R02222, EC 1.14.19.1). Catalysed by stearoyl-CoA desaturase (Delta-9 desaturase): scd (140278977), scdb (140313004).
* Oleoyl-CoA => (9Z)-Octadecenoic acid. Oleoyl-CoA + H2O <=> CoA + (9Z)-Octadecenoic acid (R08176, EC 3.1.2.2). Catalysed by acyl-coenzyme A thioesterase 7: acot7.
* Linoleoyl-CoA => gamma-Linolenoyl-CoA. Linoleoyl-CoA + 2 Ferrocytochrome b5 + Oxygen + 2 H+ <=> gamma-Linolenoyl-CoA + 2 Ferricytochrome b5 + 2 H2O (R03814, EC 1.14.19.3). Catalysed by acyl-CoA 6-desaturase (Delta-6 desaturase): fads2 (140307201).
* gamma-Linolenoyl-CoA => (6Z,9Z,12Z)-Octadecatrienoic acid. gamma-Linolenoyl-CoA + H2O <=> CoA + (6Z,9Z,12Z)-Octadecatrienoic acid (R08181, EC 3.1.2.2). Catalysed by acyl-coenzyme A thioesterase 7: acot7.
* Linoleoyl-CoA => Linoleate. Linoleoyl-CoA + H2O <=> CoA + Linoleate (R08177, EC 3.1.2.2). Catalysed by acyl-coenzyme A thioesterase 7: acot7.
* (9Z,12Z,15Z)-Octadecatrienoyl-CoA => (6Z,9Z,12Z,15Z)-Octadecatetraenoyl-CoA. (9Z,12Z,15Z)-Octadecatrienoyl-CoA + 2 Ferrocytochrome b5 + Oxygen + 2 H+ <=> (6Z,9Z,12Z,15Z)-Octadecatetraenoyl-CoA + 2 Ferricytochrome b5 + 2 H2O (R07933, EC 1.14.19.3). Catalysed by acyl-CoA 6-desaturase (Delta-6 desaturase): fads2.
* (9Z,12Z,15Z)-Octadecatrienoyl-CoA => (9Z,12Z,15Z)-Octadecatrienoic acid. (9Z,12Z,15Z)-Octadecatrienoyl-CoA + H2O <=> CoA + (9Z,12Z,15Z)-Octadecatrienoic acid (R08178, EC 3.1.2.2). Catalysed by acyl-coenzyme A thioesterase 7: acot7.
* Oleoyl-CoA => (6Z,9Z)-Octadecadienoyl-CoA. Oleoyl-CoA + 2 Ferrocytochrome b5 + Oxygen + 2 H+ <=> (6Z,9Z)-Octadecadienoyl-CoA + 2 Ferricytochrome b5 + 2 H2O (R12167, EC 1.14.19.3). Catalysed by acyl-CoA 6-desaturase (Delta-6 desaturase): fads2.
* Stearoyl-CoA => Octadecanoic acid. Stearoyl-CoA + H2O <=> CoA + Octadecanoic acid (R08174, EC 3.1.2.2). Catalysed by acyl-coenzyme A thioesterase 7: acot7.
* (9Z,12Z,15Z,18Z,21Z)-Tetracosapentaenoyl-CoA => (6Z,9Z,12Z,15Z,18Z,21Z)-Tetracosahexaenoyl-CoA. (9Z,12Z,15Z,18Z,21Z)-Tetracosapentaenoyl-CoA + 2 Ferrocytochrome b5 + Oxygen + 2 H+ <=> (6Z,9Z,12Z,15Z,18Z,21Z)-Tetracosahexaenoyl-CoA + 2 Ferricytochrome b5 + 2 H2O (R11110, EC 1.14.19.3). Catalysed by acyl-CoA 6-desaturase (Delta-6 desaturase): fads2.
* (9Z,12Z,15Z,18Z)-Tetracosatetraenoyl-CoA => (6Z,9Z,12Z,15Z,18Z)-Tetracosapentaenoyl-CoA. (9Z,12Z,15Z,18Z)-Tetracosatetraenoyl-CoA + 2 Ferrocytochrome b5 + Oxygen + 2 H+ <=> (6Z,9Z,12Z,15Z,18Z)-Tetracosapentaenoyl-CoA + 2 Ferricytochrome b5 + 2 H2O (R11111, EC 1.14.19.3). Catalysed by acyl-CoA 6-desaturase (Delta-6 desaturase): fads2.
* Icosenoyl-CoA => (8Z,11Z)-Icosadienoyl-CoA. Icosenoyl-CoA + 2 Ferrocytochrome b5 + Oxygen + 2 H+ <=> (8Z,11Z)-Icosadienoyl-CoA + 2 Ferricytochrome b5 + 2 H2O (R12168, EC 1.14.19.3). Catalysed by acyl-CoA 6-desaturase (Delta-6 desaturase): fads2.
* (11Z,14Z,17Z)-Icosatrienoyl-CoA => (8Z,11Z,14Z,17Z)-Icosatetraenoyl-CoA. (11Z,14Z,17Z)-Icosatrienoyl-CoA + 2 Ferrocytochrome b5 + Oxygen + 2 H+ <=> (8Z,11Z,14Z,17Z)-Icosatetraenoyl-CoA + 2 Ferricytochrome b5 + 2 H2O (R12170, EC 1.14.19.3). Catalysed by acyl-CoA 6-desaturase (Delta-6 desaturase): fads2.
* (11Z,14Z)-Icosadienoyl-CoA => 8,11,14-Eicosatrienoyl-CoA. (11Z,14Z)-Icosadienoyl-CoA + 2 Ferrocytochrome b5 + Oxygen + 2 H+ <=> 8,11,14-Eicosatrienoyl-CoA + 2 Ferricytochrome b5 + 2 H2O (R12171, EC 1.14.19.3). Catalysed by acyl-CoA 6-desaturase (Delta-6 desaturase): fads2.
* Palmitoyl-CoA => Sapienoyl-CoA. Palmitoyl-CoA + 2 Ferrocytochrome b5 + Oxygen + 2 H+ <=> Sapienoyl-CoA + 2 Ferricytochrome b5 + 2 H2O (R12172, EC 1.14.19.3). Catalysed by acyl-CoA 6-desaturase (Delta-6 desaturase): fads2.
* Palmitoyl-CoA => Palmitoleoyl-CoA. Palmitoyl-CoA + 2 Ferrocytochrome b5 + Oxygen + 2 H+ <=> Palmitoleoyl-CoA + 2 Ferricytochrome b5 + 2 H2O (R12173, EC 1.14.19.1). Catalysed by stearoyl-CoA desaturase (Delta-9 desaturase): scd, scdb.

[Other genes on the map]
* 140303604: bile acid-CoA:amino acid N-acyltransferase [K00659; EC 2.3.1.65, 3.1.2.27, 3.1.2.2]
* elovl5 (140313128): elongation of very long chain fatty acids protein 5 [K10244; EC 2.3.1.199]
* elovl4b (140266980): elongation of very long chain fatty acids protein 4 [K10249; EC 2.3.1.199]
* elovl8a (140268210): elongation of very long chain fatty acids protein 4 [K10249; EC 2.3.1.199]
* elovl8b (140312030): elongation of very long chain fatty acids protein 4 [K10249; EC 2.3.1.199]
* elovl4a (140316738): elongation of very long chain fatty acids protein 4 [K10249; EC 2.3.1.199]
* elovl7a (140309766): elongation of very long chain fatty acids protein 7 [K10250; EC 2.3.1.199]

[Modules complete in this genome]
* Fatty acid elongation in endoplasmic reticulum (M00415)
